Pathway: Base excision repair - Xanthomonas phaseoli
KEGG pathway xph03410
Organism: Xanthomonas phaseoli (Prokaryotes > Bacteria > other Gammaproteobacteria > Xanthomonas)
Projected from a reference pathway through KEGG orthologs, so not all of it need apply to this organism.
Class: Genetic Information Processing > Replication and repair

Genes
  nth (XppCFBP6546_18185): endonuclease III [K10773; EC 3.2.2.-, 4.2.99.18]
  ung (XppCFBP6546_15255): uracil-DNA glycosylase [K03648; EC 3.2.2.27]
  mutY (XppCFBP6546_19640): A/G-specific adenine glycosylase [K03575; EC 3.2.2.31]
  XppCFBP6546P_00880 (XppCFBP6546_00880): DNA-3-methyladenine glycosylase [K03652; EC 3.2.2.21]
  mutM (XppCFBP6546_12795): bifunctional DNA-formamidopyrimidine glycosylase/DNA-(apurinic or apyrimidinic site) lyase [K10563; EC 3.2.2.23, 4.2.99.18]
  XppCFBP6546P_08635 (XppCFBP6546_08635): endonuclease [K05522; EC 3.2.2.-, 4.2.99.18]
  XppCFBP6546P_05325 (XppCFBP6546_05325): DNA-3-methyladenine glycosylase 2 family protein [K01247; EC 3.2.2.21]
  XppCFBP6546P_21755 (XppCFBP6546_21755): DNA-3-methyladenine glycosylase 2 family protein [K13529; EC 3.2.2.21]
  XppCFBP6546P_21310 (XppCFBP6546_21310): DNA-3-methyladenine glycosylase I [K01246; EC 3.2.2.20]
  XppCFBP6546P_15790 (XppCFBP6546_15790): UdgX family uracil-DNA binding protein [K21929; EC 3.2.2.27]
  xth (XppCFBP6546_02725): exodeoxyribonuclease III [K01142; EC 3.1.11.2]
  xth (XppCFBP6546_13530): exodeoxyribonuclease III [K01142; EC 3.1.11.2]
  xth (XppCFBP6546_14890): exodeoxyribonuclease III [K01142; EC 3.1.11.2]
  polA (XppCFBP6546_13900): DNA polymerase I [K02335; EC 2.7.7.7]
  recJ (XppCFBP6546_20130): single-stranded-DNA-specific exonuclease RecJ [K07462; EC 3.1.-.-]
  ligA (XppCFBP6546_18435): NAD-dependent DNA ligase LigA [K01972; EC 6.5.1.2]
